Regulon: LOC103867943 targets
Species: Brassica rapa
Database: PlantRegMap
Product: probable WRKY transcription factor 21
Method: promoter motif matches that lie in conserved elements or pass the FunTFBS conservation filter

Targets with a functional binding site (FunTFBS) (66):
LOC103827767, LOC103827975, LOC103827994, LOC103829021, LOC103832153, LOC103833548, LOC103834793, LOC103835328, LOC103836036, LOC103836037, LOC103836054, LOC103837614, LOC103837915, LOC103838237, LOC103838823, LOC103839976, LOC103840422, LOC103841302, LOC103841834, LOC103843310, LOC103843493, LOC103843534, LOC103843793, LOC103846736, LOC103846877,
LOC103849086, LOC103849568, LOC103850442, LOC103850810, LOC103851293, LOC103851530, LOC103852025, LOC103853494, LOC103853559, LOC103853941, LOC103854163, LOC103854897, LOC103854904, LOC103855299, LOC103855670, LOC103856575, LOC103856576, LOC103856977, LOC103857073, LOC103858563, LOC103859014, LOC103859210, LOC103859573, LOC103860503, LOC103860563,
LOC103861434, LOC103861973, LOC103862190, LOC103863284, LOC103866561, LOC103866649, LOC103868838, LOC103870545, LOC103870827, LOC103871157, LOC103871908, LOC103871966, LOC103872224, LOC103873217, LOC103873831, TRNAR-ACG

Targets with a motif in a conserved element (293):
LOC103827839, LOC103828084, LOC103828394, LOC103828839, LOC103828930, LOC103829020, LOC103829145, LOC103829190, LOC103829505, LOC103829559, LOC103829715, LOC103829784, LOC103829846, LOC103829946, LOC103830053, LOC103830120, LOC103830278, LOC103830393, LOC103830436, LOC103830437, LOC103830561, LOC103830612, LOC103830823, LOC103831187, LOC103831333,
LOC103831347, LOC103831827, LOC103832144, LOC103832358, LOC103832449, LOC103832485, LOC103832486, LOC103832528, LOC103832562, LOC103832575, LOC103832924, LOC103833100, LOC103833650, LOC103833684, LOC103833787, LOC103834023, LOC103834051, LOC103834053, LOC103834091, LOC103834273, LOC103834456, LOC103834508, LOC103834616, LOC103834629, LOC103834742,
LOC103834808, LOC103834950, LOC103834974, LOC103834992, LOC103835070, LOC103835283, LOC103836015, LOC103836130, LOC103836326, LOC103836451, LOC103836850, LOC103836983, LOC103837012, LOC103837219, LOC103837261, LOC103837300, LOC103837613, LOC103837909, LOC103838030, LOC103838034, LOC103838101, LOC103838157, LOC103838169, LOC103838747, LOC103839381,
LOC103839483, LOC103839772, LOC103839918, LOC103840056, LOC103840064, LOC103840394, LOC103840662, LOC103840664, LOC103840734, LOC103840754, LOC103840842, LOC103841010, LOC103841056, LOC103841175, LOC103841290, LOC103841408, LOC103841489, LOC103841653, LOC103841767, LOC103841882, LOC103842006, LOC103842251, LOC103842377, LOC103842380, LOC103842558,
LOC103842607, LOC103842838, LOC103843010, LOC103843206, LOC103843209, LOC103843347, LOC103843416, LOC103843462, LOC103843559, LOC103843870, LOC103843962, LOC103843972, LOC103843974, LOC103844049, LOC103844193, LOC103844592, LOC103844781, LOC103844785, LOC103844823, LOC103844858, LOC103845297, LOC103845517, LOC103845921, LOC103845940, LOC103846160,
LOC103846398, LOC103846471, LOC103846518, LOC103846522, LOC103846622, LOC103846676, LOC103846872, LOC103847106, LOC103847455, LOC103847460, LOC103847463, LOC103848419, LOC103848475, LOC103849541, LOC103849623, LOC103850045, LOC103850049, LOC103850205, LOC103850399, LOC103850405, LOC103850658, LOC103850794, LOC103850908, LOC103851032, LOC103851321,
LOC103851516, LOC103851662, LOC103851754, LOC103852029, LOC103852062, LOC103852198, LOC103852483, LOC103852661, LOC103852760, LOC103852857, LOC103852866, LOC103853069, LOC103853556, LOC103853836, LOC103854283, LOC103854501, LOC103854882, LOC103855005, LOC103855158, LOC103855225, LOC103855228, LOC103855717, LOC103855738, LOC103855932, LOC103855985,
LOC103856052, LOC103856574, LOC103856835, LOC103856909, LOC103856943, LOC103857257, LOC103857366, LOC103857596, LOC103857597, LOC103857852, LOC103857888, LOC103857939, LOC103857952, LOC103857982, LOC103858009, LOC103858016, LOC103858132, LOC103858351, LOC103858437, LOC103858720, LOC103858760, LOC103858885, LOC103858887, LOC103858903, LOC103859295,
LOC103859493, LOC103859616, LOC103859762, LOC103859774, LOC103860026, LOC103860043, LOC103860142, LOC103860247, LOC103860391, LOC103860604, LOC103860830, LOC103860862, LOC103860864, LOC103860996, LOC103861647, LOC103861787, LOC103861834, LOC103862536, LOC103863411, LOC103863457, LOC103863503, LOC103863880, LOC103863886, LOC103864004, LOC103864054,
LOC103864449, LOC103864830, LOC103865146, LOC103865707, LOC103865726, LOC103865822, LOC103866106, LOC103866137, LOC103866138, LOC103866191, LOC103866230, LOC103866231, LOC103866314, LOC103866627, LOC103866742, LOC103866989, LOC103867059, LOC103867159, LOC103867182, LOC103867298, LOC103867399, LOC103867464, LOC103867773, LOC103867820, LOC103867852,
LOC103867881, LOC103867886, LOC103867989, LOC103868300, LOC103868427, LOC103868546, LOC103868642, LOC103868722, LOC103869035, LOC103869222, LOC103869537, LOC103869563, LOC103869628, LOC103869710, LOC103870203, LOC103870218, LOC103870283, LOC103870307, LOC103871251, LOC103871255, LOC103871727, LOC103872000, LOC103872175, LOC103872641, LOC103873129,
LOC103873254, LOC103873260, LOC103873828, LOC103874009, LOC103874087, LOC103874104, LOC103874209, LOC103874309, LOC103874354, LOC103874676, LOC103874775, LOC103875000, LOC103875106, LOC103875264, LOC103875265, TRNAP-AGG, TRNAP-UGG, TRNAS-AGA
